Organism: Loktanella atrilutea. Proteins placed by automatic annotation (unreviewed entries).

Sub-pathway: glycolate from 2-phosphoglycolate
Step 1 of 1: phosphoglycolate phosphatase (EC 3.1.3.18). Genes: SAMN05444339_102109 (A0A1M4WGT5)
  2-phosphoglycolate + H2O = glycolate + phosphate [RHEA:14369]

Pathway: glycolate biosynthesis (organic acid metabolism) in Loktanella atrilutea.
